Pathway: Sphingolipid metabolism - Deinococcus wulumuqiensis
KEGG pathway dwu00600
Organism: Deinococcus wulumuqiensis (Prokaryotes > Bacteria > Deinococcota > Deinococcus)
Derived from the reference map by orthology, which does not show that the pathway is active here.
Class: Metabolism > Lipid metabolism

[Reactions]
* Gangliotriaosylceramide-II3 sulfate => Lactosylceramide sulfate. Gangliotriaosylceramide-II3 sulfate + H2O <=> Lactosylceramide sulfate + N-Acetyl-D-galactosamine (R12963, EC 3.2.1.52). Catalysed by hexosaminidase: DVJ83_01945.
* Globoside => alpha-D-Galactosyl-(1->4)-beta-D-galactosyl-(1->4)-beta-D-glucosyl-(1<->1)-ceramide. alpha-D-Galactosyl-(1->4)-beta-D-galactosyl-(1->4)-beta-D-glucosyl-(1<->1)-ceramide + N-Acetyl-D-galactosamine <=> Globoside + H2O (R04184, EC 3.2.1.52). Catalysed by hexosaminidase: DVJ83_01945.
* N-Acetyl-D-galactosaminyl-(N-acetylneuraminyl)-D-galactosyl-D-glucosylceramide => GM3. N-Acetyl-D-galactosaminyl-(N-acetylneuraminyl)-D-galactosyl-D-glucosylceramide + H2O <=> GM3 + N-Acetyl-D-galactosamine (R04586, EC 3.2.1.52). Catalysed by hexosaminidase: DVJ83_01945.
* GA2 => Lactosylceramide. GA2 + H2O <=> Lactosylceramide + N-Acetyl-D-galactosamine (R03492, EC 3.2.1.52). Catalysed by hexosaminidase: DVJ83_01945.
